Organism: Ceratophyllum demersum
Source: MapMan bin assignment (PLAZA 5.0)

Subgroup 1 (78):
CDE06G2336, CDE02G4115, CDE09G1052, CDE10G0714, CDE05G0043, CDE11G0530, CDE04G1637, CDE09G1007, CDE09G0313, CDE06G0759, CDE06G1208, CDE07G0938, CDE11G1154, CDE12G0973, CDE08G0047, CDE11G0602, CDE06G0273, CDE04G3134, CDE09G0661, CDE06G2126, CDE02G1001, CDE09G0373, CDE07G1805, CDE06G0999, CDE02G4413,
CDE03G0323, CDE04G0739, CDE02G3678, CDE01G0272, CDE06G1734, CDE02G2194, CDE03G0243, CDE08G1657, CDE06G1495, CDE05G0012, CDE07G0376, CDE04G3243, CDE08G1385, CDE08G0571, CDE02G0345, CDE05G2593, CDE04G0999, CDE07G0132, CDE06G0837, CDE05G0873, CDE02G3331, CDE09G1002, CDE02G4765, CDE06G2478, CDE02G3621,
CDE04G2923, CDE04G1805, CDE02G2267, CDE07G0978, CDE06G1724, CDE07G1196, CDE10G0870, CDE04G2255, CDE02G4713, CDE06G0969, CDE06G1514, CDE05G0571, CDE02G0494, CDE08G0567, CDE06G1314, CDE02G4593, CDE04G1109, CDE09G0411, CDE04G3556, CDE01G0323, CDE06G0703, CDE01G0223, CDE02G3398, CDE09G0754, CDE11G0584,
CDE04G0188, CDE03G0174, CDE12G0730

Subgroup 2 (43):
CDE06G0382, CDE08G1198, CDE02G2977, CDE06G0030, CDE04G2859, CDE05G1917, CDE05G1224, CDE04G2979, CDE07G0832, CDE05G0312, CDE03G0476, CDE06G1371, CDE04G2986, CDE02G1102, CDE04G1825, CDE02G1422, CDE04G2762, CDE02G1617, CDE08G0733, CDE04G3154, CDE02G1109, CDE10G1190, CDE06G1008, CDE05G3313, CDE08G1306,
CDE10G0739, CDE02G3509, CDE02G1537, CDE04G3680, CDE12G0075, CDE10G1363, CDE10G1037, CDE06G0511, CDE01G0440, CDE05G0570, CDE12G0007, CDE12G0645, CDE05G2156, CDE12G0411, CDE09G0387, CDE02G2867, CDE10G0922, CDE08G0119

Subgroup 3 (20):
CDE01G0310, CDE02G0134, CDE02G0612, CDE02G0982, CDE02G1902, CDE02G1970, CDE04G0591, CDE04G0839, CDE04G1126, CDE04G1963, CDE04G3672, CDE05G0432, CDE05G2020, CDE05G2960, CDE07G0424, CDE07G1127, CDE07G1251, CDE07G1836, CDE09G0150, CDE09G0773

Subgroup 4 (2):
CDE02G4431, CDE09G0677

Subgroup 5 (7):
CDE07G0947, CDE10G0714, CDE08G0038, CDE10G1294, CDE10G0399, CDE04G0914, CDE03G0352

MapMan bin: RNA biosynthesis > transcriptional regulation > AP2/ERF  transcription factor superfamily
Identifier: 15.5.7
Parent bin: RNA biosynthesis > transcriptional regulation
Child terms with annotated genes: RNA biosynthesis > transcriptional regulation > AP2/ERF  transcription factor superfamily > transcription factor (ERF) (78); RNA biosynthesis > transcriptional regulation > AP2/ERF  transcription factor superfamily > transcription factor (DREB) (43); RNA biosynthesis > transcriptional regulation > AP2/ERF  transcription factor superfamily > transcription factor (AP2) (20); RNA biosynthesis > transcriptional regulation > AP2/ERF  transcription factor superfamily > transcription factor (APD1) (2); RNA biosynthesis > transcriptional regulation > AP2/ERF  transcription factor superfamily > transcription factor (AP2-RAV) (7)
